L-kynurenine degradation in Salipiger thiooxidans

Class: Amino-acid degradation. Proteins placed by automatic annotation (unreviewed entries).

Sub-pathway: L-alanine and anthranilate from L-kynurenine
Step 1 of 1: kynureninase (EC 3.7.1.3). Genes: kynU (SAMN04488105_112123, A0A1G7IAB6)
  L-kynurenine + H2O = anthranilate + L-alanine + H(+) [RHEA:16813]
  3-hydroxy-L-kynurenine + H2O = 3-hydroxyanthranilate + L-alanine + H(+) [RHEA:25143]
